A KEGG organism pathway
Organism: Lepisosteus oculatus (spotted gar) (Eukaryotes > Animals > Fishes > other Actinopterygii)
Derived from the reference map by orthology, which does not show that the pathway is active here.

## Genes
ercc3 (102682328): TFIIH basal transcription factor complex helicase XPB subunit [K10843; EC 5.6.2.4]
polr2f (102682591): DNA-directed RNA polymerases I, II, and III subunit RPABC2 [K03014]
polr2eb (102682941): DNA-directed RNA polymerases I, II, and III subunit RPABC1 [K03013]
polr2a (102682961): DNA-directed RNA polymerase II subunit RPB1 isoform X2 [K03006; EC 2.7.7.6]
rfc4 (102683199): replication factor C subunit 4 [K10755]
rpa2 (102685858): replication protein A 32 kDa subunit [K10739]
uvssa (102686124): UV-stimulated scaffold protein A isoform X1 [K23720]
cetn2 (102686418): centrin-1-like [K10840]
cul4a (102686899): cullin-4A isoform X1 [K10609]
polr2k (102687034): DNA-directed RNA polymerases I, II, and III subunit RPABC4 [K03009]
polr2i (102687538): DNA-directed RNA polymerase II subunit RPB9 [K03017]
ercc6 (102689318): DNA excision repair protein ERCC-6-like [K10841]
polr2j (102689556): DNA-directed RNA polymerase II subunit RPB11-a [K03008]
polr2b (102689721): DNA-directed RNA polymerase II subunit RPB2 [K03010; EC 2.7.7.6]
cdk7 (102690457): cyclin-dependent kinase 7 [K02202; EC 2.7.11.22, 2.7.11.23]
ercc8 (102690522): DNA excision repair protein ERCC-8 isoform X1 [K10570]
ercc2 (102690726): TFIIH basal transcription factor complex helicase XPD subunit [K10844; EC 5.6.2.3]
lig1 (102691000): DNA ligase 1 [K10747; EC 6.5.1.1, 6.5.1.6, 6.5.1.7]
rad23aa (102691005): UV excision repair protein RAD23 homolog A [K10839]
pole4 (102691164): DNA polymerase epsilon subunit 4 [K03506; EC 2.7.7.7]
rpa1 (102691169): replication protein A 70 kDa DNA-binding subunit [K07466]
ercc4 (102691354): DNA repair endonuclease XPF isoform X2 [K10848; EC 3.1.-.-]
xpa (102691928): DNA repair protein complementing XP-A cells [K10847]
rad23b (102692531): UV excision repair protein RAD23 homolog B isoform X1 [K10839]
polr2h (102692910): DNA-directed RNA polymerases I, II, and III subunit RPABC3 [K03016]
gtf2h3 (102692979): general transcription factor IIH subunit 3 [K03143]
pole (102692980): DNA polymerase epsilon catalytic subunit A [K02324; EC 2.7.7.7]
polr2c (102693052): DNA-directed RNA polymerase II subunit RPB3 [K03011]
pold3 (102693280): DNA polymerase delta subunit 3 [K03504]
ddb2 (102693465): DNA damage-binding protein 2 isoform X1 [K10140]
polr2d (102693518): DNA-directed RNA polymerase II subunit RPB4 [K03012]
ercc5 (102693521): DNA repair protein complementing XP-G cells [K10846]
pold2 (102693930): DNA polymerase delta subunit 2 [K02328]
rad23ab (102693973): UV excision repair protein RAD23 homolog B-like [K10839]
rfc2 (102694053): replication factor C subunit 2 [K10755]
ddb1 (102694129): DNA damage-binding protein 1 [K10610]
gtf2h2 (102695765): general transcription factor IIH subunit 2 [K03142]
pole2 (102696905): DNA polymerase epsilon subunit 2 [K02325; EC 2.7.7.7]
cul4b (102697039): cullin-4B [K10609]
rpa3 (102697111): replication protein A 14 kDa subunit [K10740]
ccnh (102697279): cyclin-H [K06634]
xpc (102697292): DNA repair protein complementing XP-C cells [K10838]
rfc3 (102697996): replication factor C subunit 3 [K10756]
gtf2h5 (102698186): general transcription factor IIH subunit 5 [K10845]
rfc1 (102698200): replication factor C subunit 1 [K10754]
ercc1 (102698446): DNA excision repair protein ERCC-1 [K10849]
pole3 (102698512): DNA polymerase epsilon subunit 3 [K02326; EC 2.7.7.7]
rfc5 (102698859): replication factor C subunit 5 [K10756]
pcna (102698870): proliferating cell nuclear antigen [K04802]
mnat1 (102699026): CDK-activating kinase assembly factor MAT1 [K10842]

This pathway is Nucleotide excision repair - Lepisosteus oculatus (spotted gar).
KEGG pathway loc03420
Class: Genetic Information Processing > Replication and repair

Nucleotide excision repair (NER) is a mechanism to recognize and repair bulky DNA damage caused by compounds, environmental carcinogens, and exposure to UV-light. In humans hereditary defects in the NER pathway are linked to at least three diseases: xeroderma pigmentosum (XP), Cockayne syndrome (CS), and trichothiodystrophy (TTD). The repair of damaged DNA involves at least 30 polypeptides within two different sub-pathways of NER known as transcription-coupled repair (TCR-NER) and global genome repair (GGR-NER). TCR refers to the expedited repair of lesions located in the actively transcribed strand of genes by RNA polymerase II (RNAP II). In GGR-NER the first step of damage recognition involves XPC-hHR23B complex together with XPE complex (in prokaryotes, uvrAB complex). The following steps of GGR-NER and TCR-NER are similar.

## Related pathways
RNA polymerase; Ubiquitin mediated proteolysis
